Organism: Hordeum vulgare subsp. vulgare. Proteins placed by automatic annotation (unreviewed entries).

Sub-pathway: (S)-tetrahydrodipicolinate from L-aspartate
Step 1 of 4: aspartate kinase (EC 2.7.2.4). Genes: F2DVT2, LOC123445314 (A0A8I6Y189), LOC123395090 (A0A8I7BAH8)
  L-aspartate + ATP = 4-phospho-L-aspartate + ADP [RHEA:23776]
Step 1 of 4: aspartate kinase (EC 2.7.2.4); homoserine dehydrogenase (EC 1.1.1.3). Genes: LOC123399801 (A0A8I6XXQ4)
  L-aspartate + ATP = 4-phospho-L-aspartate + ADP [RHEA:23776]
  L-homoserine + NAD(+) = L-aspartate 4-semialdehyde + NADH + H(+) [RHEA:15757]
  L-homoserine + NADP(+) = L-aspartate 4-semialdehyde + NADPH + H(+) [RHEA:15761]
Step 1 of 4: aspartate kinase (EC 2.7.2.4); homoserine dehydrogenase (EC 1.1.1.3). Genes: F2EJ93
  L-aspartate + ATP = 4-phospho-L-aspartate + ADP [RHEA:23776]
  L-homoserine + NADP(+) = L-aspartate 4-semialdehyde + NADPH + H(+) [RHEA:15761]
  L-homoserine + NAD(+) = L-aspartate 4-semialdehyde + NADH + H(+) [RHEA:15757]
Step 2 of 4: aspartate-semialdehyde dehydrogenase (EC 1.2.1.11). Genes: F2D751, LOC123452349 (A0A8I6XST8)
  L-aspartate 4-semialdehyde + phosphate + NADP(+) = 4-phospho-L-aspartate + NADPH + H(+) [RHEA:24284]
Step 3 of 4: 4-hydroxy-tetrahydrodipicolinate synthase (EC 4.3.3.7). Genes: F2DLI0, F2E7A3, LOC123427448 (A0A8I6WWJ7), LOC123428135 (A0A8I7B8A2)
  L-aspartate 4-semialdehyde + pyruvate = (2S,4S)-4-hydroxy-2,3,4,5-tetrahydrodipicolinate + H2O + H(+) [RHEA:34171]

Sub-pathway: DL-2,6-diaminopimelate from LL-2,6-diaminopimelate
Step 1 of 1: diaminopimelate epimerase (EC 5.1.1.7). Genes: LOC123398613 (A0A8I6XPB3)
  (2S,6S)-2,6-diaminopimelate = meso-2,6-diaminopimelate [RHEA:15393]

Pathway: L-lysine biosynthesis via DAP pathway (amino-acid biosynthesis) in Hordeum vulgare subsp. vulgare.
